Mitophagy - yeast - Cryptococcus deuterogattii
KEGG pathway cdeu04139
Organism: Cryptococcus deuterogattii (Eukaryotes > Fungi > Basidiomycetes > Tremellomycetes)
Genes are placed on KEGG's reference pathway by orthology. The organism may not use every step.
Class: Cellular Processes > Transport and catabolism

[Interactions and regulation (reference wiring, genes placed by orthology)]
* Key: -> activation, -| inhibition, => induced expression, =| repressed expression, --- binding, -+- dissociation, ..> indirect effect, -/- lost interaction, ... state change.
* Sirolimus (JAN/USAN/INN) is linked to CNBG_9193 [MTOR] (relation type not given)
* CNBG_9193 [MTOR] -> the complex of CNBG_5427 [SNRPD3] + CNBG_3622 [SIN3A]
* CNBG_3366 [PRKCA] -> CNBG_9651 [BCK1] (phosphorylation)
* CNBG_9651 [BCK1] -> CNBG_4069 [MKK1_2] (phosphorylation)
* CNBG_4069 [MKK1_2] -> CNBG_2556 [MAPK7] (phosphorylation)
* CNBG_1536 [SSK1] -> CNBG_1162 [PBS2] (indirect effect)
* CNBG_1162 [PBS2] -> CNBG_3912 [P38] (phosphorylation)
* CNBG_3912 [P38] -> CNBG_1845 [CSNK2A]/CNBG_2039 [CSNK2B]/CNBG_4022 [CSNK2B] (indirect effect)
* CNBG_4216 [FIS1] -> CNBG_3790 [DNM1L]
* CNBG_3790 [DNM1L] -> CNBG_5944 [ATG11]
* the complex of CNBG_4016 [MDM34] + CNBG_5110 [MDM10] + CNBG_3037 [MDM12] + CNBG_4315 [MMM1] -> CNBG_3790 [DNM1L]

[Genes]
* CNBG_9193: atypical/PIKK/FRAP protein kinase [K07203; EC 2.7.11.1]
* CNBG_5427: small nuclear ribonucleoprotein D3 [K11088]
* CNBG_3622: paired amphipathic helix protein Sin3a [K11644]
* CNBG_3233: ATP-dependent metalloprotease [K08955; EC 3.4.24.-]
* CNBG_3366: AGC/PKC protein kinase [K02677; EC 2.7.11.13]
* CNBG_9651: STE/STE11/BCK1 protein kinase [K11229; EC 2.7.11.25]
* CNBG_4069: STE/STE7/MKK protein kinase [K08294; EC 2.7.12.2]
* CNBG_2556: CMGC/MAPK protein kinase [K04464; EC 2.7.11.24]
* CNBG_1536: osomolarity two-component system response regulator SSK1 [K11233]
* CNBG_1162: STE/STE7 protein kinase [K11227; EC 2.7.12.2]
* CNBG_3912: CMGC/MAPK/P38 protein kinase [K04441; EC 2.7.11.24]
* CNBG_1845: CMGC/CK2 protein kinase [K03097; EC 2.7.11.1]
* CNBG_2039: casein kinase II subunit beta [K03115]
* CNBG_4022: casein kinase II subunit beta [K03115]
* CNBG_4216: mitochondria fission 1 protein [K17969]
* CNBG_3790: dynamin GTPase [K17065; EC 3.6.5.5]
* CNBG_5944: uncharacterized protein [K08330]
* CNBG_4016: mitochondrial distribution and morphology protein 34 [K17775]
* CNBG_5110: mitochondrial distribution and morphology protein 10 [K17774]
* CNBG_3037: mitochondrial distribution and morphology protein 12 [K17765]
* CNBG_4315: mitochondrial outer membrane protein [K17764]
* CNBG_1122: microtubule binding protein [K08341]
* CNBG_4675: ULK/ULK protein kinase [K08269; EC 2.7.11.1]
* CNBG_5042: PP2Cc protein phosphatase [K19708; EC 3.1.3.16, 3.1.3.43]
* CNBG_1517: 1-phosphatidylinositol-4-phosphate 5-kinase [K00889; EC 2.7.1.68]
* CNBG_4224: uncharacterized protein [K18191]
* CNBG_9677: DNA polymerase gamma 1 [K02332; EC 2.7.7.7]
* CNBG_3305: MRS7 family protein [K17800]
* CNBG_9422: ubiquitin carboxyl-terminal hydrolase 10 [K11841; EC 3.4.19.12]
